Pathway: Propanoate metabolism - Rickettsia endosymbiont of Cimex lectularius
KEGG pathway rex00640
Organism: Rickettsia endosymbiont of Cimex lectularius (Prokaryotes > Bacteria > Alphaproteobacteria > Rickettsia)
The steps and any description are KEGG's general ones. This genome's genes are matched to them by orthology.
Class: Metabolism > Carbohydrate metabolism

Reactions
* Propenoyl-CoA <=> 3-Hydroxypropionyl-CoA. 3-Hydroxypropionyl-CoA <=> Propenoyl-CoA + H2O (R03045, EC 4.2.1.17). Catalysed by 3-hydroxyacyl-CoA dehydrogenase / enoyl-CoA hydratase / 3-hydroxybutyryl-CoA epimerase: LF884_03985.
* Propanoyl-CoA => (S)-Methylmalonyl-CoA. ATP + Propanoyl-CoA + HCO3- <=> ADP + Orthophosphate + (S)-Methylmalonyl-CoA (R01859, EC 6.4.1.3). Catalysed by propionyl-CoA carboxylase alpha subunit: LF884_01620; propionyl-CoA carboxylase beta subunit: LF884_01625.
* (Z)-But-2-ene-1,2,3-tricarboxylate <=> (2S,3R)-3-Hydroxybutane-1,2,3-tricarboxylate. (2S,3R)-3-Hydroxybutane-1,2,3-tricarboxylate <=> (Z)-But-2-ene-1,2,3-tricarboxylate + H2O (R04425, EC 4.2.1.99). Catalysed by aconitate hydratase A / 2-methylisocitrate dehydratase: acnA (LF884_03865).
* Enzyme N6-(dihydrolipoyl)lysine => Enzyme N6-(lipoyl)lysine. Enzyme N6-(dihydrolipoyl)lysine + NAD+ <=> Enzyme N6-(lipoyl)lysine + NADH + H+ (R07618, EC 1.8.1.4). Catalysed by dihydrolipoyl dehydrogenase: lpdA (LF884_01665), lpdA (LF884_04740).
* Succinate <=> Succinyl-CoA. ATP + Succinate + CoA <=> ADP + Orthophosphate + Succinyl-CoA (R00405, EC 6.2.1.5). Catalysed by succinyl-CoA synthetase alpha subunit: sucD (LF884_01330); succinyl-CoA synthetase beta subunit: sucC (LF884_01325).
